Pathway: Pyruvate metabolism - Rufibacter tibetensis
KEGG pathway rti00620
Organism: Rufibacter tibetensis (Prokaryotes > Bacteria > Bacteroidota > Rufibacter)
Genes are placed on KEGG's reference pathway by orthology. The organism may not use every step.
Class: Metabolism > Carbohydrate metabolism

[Pyruvate oxidation, pyruvate => acetyl-CoA (module M00307, complete in this genome)]
1) Pyruvate + Thiamin diphosphate => 2-(alpha-Hydroxyethyl)thiamine diphosphate. Pyruvate + Thiamin diphosphate <=> 2-(alpha-Hydroxyethyl)thiamine diphosphate + CO2 (R00014, EC 1.2.4.1). Catalysed by pyruvate dehydrogenase E1 component subunit alpha: DC20_08340; pyruvate dehydrogenase E1 component subunit beta: DC20_16710.
2) 2-(alpha-Hydroxyethyl)thiamine diphosphate + Enzyme N6-(lipoyl)lysine <=> [Dihydrolipoyllysine-residue acetyltransferase] S-acetyldihydrolipoyllysine + Thiamin diphosphate (R03270, EC 1.2.4.1). Catalysed by pyruvate dehydrogenase E1 component subunit alpha: DC20_08340; pyruvate dehydrogenase E1 component subunit beta: DC20_16710.
3) [Dihydrolipoyllysine-residue acetyltransferase] S-acetyldihydrolipoyllysine <=> Acetyl-CoA + Enzyme N6-(dihydrolipoyl)lysine. Acetyl-CoA + Enzyme N6-(dihydrolipoyl)lysine <=> CoA + [Dihydrolipoyllysine-residue acetyltransferase] S-acetyldihydrolipoyllysine (R02569, EC 2.3.1.12). Catalysed by pyruvate dehydrogenase E2 component (dihydrolipoyllysine-residue acetyltransferase): DC20_16455.
Alternative to steps 1-3: Pyruvate => Acetyl-CoA. Pyruvate + CoA + NAD+ <=> Acetyl-CoA + CO2 + NADH + H+ (R00209, EC 1.2.1.104). Catalysed by pyruvate dehydrogenase E1 component subunit alpha: DC20_08340; pyruvate dehydrogenase E1 component subunit beta: DC20_16710; dihydrolipoyl dehydrogenase: DC20_10010, DC20_13730; pyruvate dehydrogenase E2 component (dihydrolipoyllysine-residue acetyltransferase): DC20_16455.
4) Enzyme N6-(dihydrolipoyl)lysine <=> Enzyme N6-(lipoyl)lysine. Enzyme N6-(dihydrolipoyl)lysine + NAD+ <=> Enzyme N6-(lipoyl)lysine + NADH + H+ (R07618, EC 1.8.1.4). Catalysed by dihydrolipoyl dehydrogenase: DC20_10010, DC20_13730.

[CAM (Crassulacean acid metabolism), dark (module M00168, complete in this genome)]
1) Phosphoenolpyruvate + CO2 => Oxaloacetate. Orthophosphate + Oxaloacetate <=> H2O + Phosphoenolpyruvate + CO2 (R00345, EC 4.1.1.31). Catalysed by phosphoenolpyruvate carboxylase: DC20_15225.
2) Oxaloacetate <=> (S)-Malate. (S)-Malate + NAD+ <=> Oxaloacetate + NADH + H+ (R00342, EC 1.1.1.37). Catalysed by malate dehydrogenase: DC20_02625.

[Further reactions]
(S)-Malate <=> Pyruvate + CO2. (S)-Malate + NADP+ <=> Pyruvate + CO2 + NADPH + H+ (R00216, EC 1.1.1.40). Catalysed by malate dehydrogenase (oxaloacetate-decarboxylating)(NADP+): DC20_10550.
Phosphoenolpyruvate => Pyruvate. ATP + Pyruvate <=> ADP + Phosphoenolpyruvate (R00200, EC 2.7.1.40). Catalysed by pyruvate kinase: DC20_13015, DC20_17365.
Acetate <=> Acetyl adenylate. ATP + Acetate <=> Diphosphate + Acetyl adenylate (R00316, EC 6.2.1.1). Catalysed by acetyl-CoA synthetase: DC20_03355.
Acetyl adenylate <=> Acetyl-CoA. Acetyl adenylate + CoA <=> AMP + Acetyl-CoA (R00236, EC 6.2.1.1). Catalysed by acetyl-CoA synthetase: DC20_03355.
Acetyl-CoA => Acetoacetyl-CoA. 2 Acetyl-CoA <=> CoA + Acetoacetyl-CoA (R00238, EC 2.3.1.9). Catalysed by acetyl-CoA C-acetyltransferase: DC20_21000.
Acetyl-CoA => Malonyl-CoA. ATP + Acetyl-CoA + HCO3- <=> ADP + Orthophosphate + Malonyl-CoA (R00742, EC 6.4.1.2). Catalysed by acetyl-CoA carboxylase, biotin carboxylase subunit: DC20_16355; acetyl-CoA carboxylase carboxyl transferase subunit alpha: DC20_17600; acetyl-CoA carboxylase carboxyl transferase subunit beta: DC20_04125; acetyl-CoA carboxylase biotin carboxyl carrier protein: DC20_16360.
Oxaloacetate <=> Phosphoenolpyruvate. ATP + Oxaloacetate <=> ADP + Phosphoenolpyruvate + CO2 (R00341, EC 4.1.1.49). Catalysed by phosphoenolpyruvate carboxykinase (ATP): DC20_17675.
Phosphoenolpyruvate => Pyruvate. Nucleoside triphosphate + Pyruvate <=> NDP + Phosphoenolpyruvate (R02320, EC 2.7.1.40). Catalysed by pyruvate kinase: DC20_13015, DC20_17365.
(S)-Malate <=> Fumarate. (S)-Malate <=> Fumarate + H2O (R01082, EC 4.2.1.2). Catalysed by fumarate hydratase, class II: fumC (DC20_08600).
(S)-Malate <=> Oxaloacetate. (S)-Malate + FAD <=> Oxaloacetate + FADH2 (R01257, EC 1.1.5.4). Catalysed by malate dehydrogenase (quinone): DC20_19915.
Ethanol <=> Acetaldehyde. Ethanol + NADP+ <=> Acetaldehyde + NADPH + H+ (R00746, EC 1.1.1.2). Catalysed by alcohol dehydrogenase (NADP+): DC20_15645.
Acetaldehyde <=> Acetate. Acetaldehyde + NAD+ + H2O <=> Acetate + NADH + H+ (R00710, EC 1.2.1.3). Catalysed by aldehyde dehydrogenase (NAD+): DC20_10935.
(R)-S-Lactoylglutathione => (R)-Lactate. (R)-S-Lactoylglutathione + H2O <=> Glutathione + (R)-Lactate (R01736, EC 3.1.2.6). Catalysed by hydroxyacylglutathione hydrolase: DC20_10495.
(R)-S-Lactoylglutathione <=> Methylglyoxal. (R)-S-Lactoylglutathione <=> Glutathione + Methylglyoxal (R02530, EC 4.4.1.5). Catalysed by lactoylglutathione lyase: DC20_15010, DC20_15910.

[Compounds on the reference map, across all species]
Pyruvate; Acetyl-CoA; Acetate; Oxaloacetate; Succinate; Formate; Thiamin diphosphate; Phosphoenolpyruvate; Malonyl-CoA; Acetaldehyde; Fumarate; (S)-Malate; (S)-Lactate; Acetyl phosphate; (R)-Lactate; Acetoacetyl-CoA; (S)-Lactaldehyde; Ethanol; Methylglyoxal; (R)-Lactaldehyde; (R)-2-Hydroxybutane-1,2,4-tricarboxylate; (R)-2-Ethylmalate; alpha-Isopropylmalate; Acetylenedicarboxylate; (R)-S-Lactoylglutathione; 2-Hydroxyethylenedicarboxylate; 2-(alpha-Hydroxyethyl)thiamine diphosphate; Acetyl adenylate; 2-Propylmalate; Enzyme N6-(lipoyl)lysine; Enzyme N6-(dihydrolipoyl)lysine; [Dihydrolipoyllysine-residue acetyltransferase] S-acetyldihydrolipoyllysine

[Modules complete in this genome]
CAM (Crassulacean acid metabolism), dark (M00168)
Pyruvate oxidation, pyruvate => acetyl-CoA (M00307)

[Related pathways]
Glycolysis / Gluconeogenesis; Citrate cycle (TCA cycle); Fatty acid biosynthesis; Alanine, aspartate and glutamate metabolism; Glycine, serine and threonine metabolism; Valine, leucine and isoleucine biosynthesis; Lysine biosynthesis; Glyoxylate and dicarboxylate metabolism; Propanoate metabolism; Butanoate metabolism; Nicotinate and nicotinamide metabolism
